# IGFBP2
Organism: Homo sapiens

Predicted complexes listed under this subunit:
- IGFBP2, DEFA1, BMPER [hu.MAP2]